One subsystem of Gemmobacter-aquarius (paromita98/RECONSTRUCTION-OF-GENOME-SCALE-METABOLIC-MODEL), a genome-scale metabolic model of Paragemmobacter aquarius: 6 reactions.

reaction | equation | compartment | EC | gene rule | PMID
L-Tryptophan decarboxy-lyase | H+ + L-Tryptophan → CO2 + Tryptamine | cytosol | 4.1.1.28, 4.1.1.26, 4.1.1.27 | - | -
L-phenylalanine carboxy-lyase (phenylethylamine-forming) | H+ + L-Phenylalanine → CO2 + Phenethylamine | cytosol | 4.1.1.28, 4.1.1.26, 4.1.1.27 | - | -
L-tyrosine carboxy-lyase (tyramine-forming) | H+ + L-Tyrosine → CO2 + Tyramine | cytosol | 4.1.1.28, 4.1.1.26, 4.1.1.27 | - | -
3,4-Dihydroxy-L-phenylalanine carboxy-lyase | H+ + L-Dopa → CO2 + Dopamine | cytosol | 4.1.1.28, 4.1.1.26, 4.1.1.27 | - | -
5-Hydroxy-L-tryptophan decarboxy-lyase | H+ + 5-Hydroxy-L-tryptophan → CO2 + Serotonin | cytosol | 4.1.1.28, 4.1.1.26, 4.1.1.27 | - | -
5-Hydroxykynurenamine decarboxy-lyase | H+ + 5-Hydroxykynurenine → CO2 + 5-Hydroxykynurenamine | cytosol | 4.1.1.28, 4.1.1.26, 4.1.1.27 | - | -

Subsystem: catecholamine biosynthesis